A KEGG organism pathway
Organism: Peribacillus simplex (Prokaryotes > Bacteria > Bacilli > Peribacillus)
Genes are placed on KEGG's reference pathway by orthology. The organism may not use every step.

## Reactions
Parathion => Paraoxon. Parathion + [Reduced NADPH---hemoprotein reductase] + Oxygen <=> Paraoxon + [Oxidized NADPH---hemoprotein reductase] + Sulfur + H2O (R05259, EC 1.14.14.1). Catalysed by cytochrome P450 / NADPH-cytochrome P450 reductase: UP17_20335.
Crotonoyl-CoA => (S)-3-Hydroxybutanoyl-CoA. (S)-3-Hydroxybutanoyl-CoA <=> Crotonoyl-CoA + H2O (R03026, EC 4.2.1.17). Catalysed by enoyl-CoA hydratase: UP17_04930.
3-Hydroxy-5-oxohexanoate => 3-Hydroxy-5-oxohexanoyl-CoA. 3-Hydroxy-5-oxohexanoate + Acetyl-CoA <=> 3-Hydroxy-5-oxohexanoyl-CoA + Acetate (R07832, EC 2.8.3.8). Catalysed by acetate CoA/acetoacetate CoA-transferase alpha subunit: UP17_14285, UP17_19650; acetate CoA/acetoacetate CoA-transferase beta subunit: UP17_14280, UP17_19645.

The pathway described above: Aminobenzoate degradation - Peribacillus simplex
KEGG pathway bsj00627
Class: Metabolism > Xenobiotics biodegradation and metabolism
